One subsystem of AGORA2 Ruminococcus bromii ERR2221220, a genome-scale metabolic model of Ruminococcus bromii ERR2221220, version 2.01: 8 reactions and 7 genes.

1. anthranilate synthase, EC 4.1.3.27
   chorismate + L-glutamine → anthranilate + L-glutamate + H+ + Pyruvate  (cytosol)
   Genes: ERR2221220.contigs.RAST.CDS.1659 and ERR2221220.contigs.RAST.CDS.1660

2. anthranilate phosphoribosyltransferase, EC 2.4.2.18
   anthranilate + 5-Phospho-alpha-D-ribose 1-diphosphate → Diphosphate + N-(5-Phospho-D-ribosyl)anthranilate  (cytosol)
   Genes: ERR2221220.contigs.RAST.CDS.1658

3. phosphoribosylanthranilate isomerase, EC 5.3.1.24
   N-(5-Phospho-D-ribosyl)anthranilate ⇌ 1-(2-Carboxyphenylamino)-1-deoxy-D-ribulose 5-phosphate  (cytosol)
   Genes: ERR2221220.contigs.RAST.CDS.1122

4. indole-3-glycerol-phosphate synthase, EC 4.1.1.48
   1-(2-Carboxyphenylamino)-1-deoxy-D-ribulose 5-phosphate + H+ → C-(3-Indolyl)-glycerol 3-phosphate + CO2 + H2O  (cytosol)
   Genes: ERR2221220.contigs.RAST.CDS.1657

5. tryptophan synthase (indoleglycerol phosphate), EC 4.2.1.20
   C-(3-Indolyl)-glycerol 3-phosphate + L-serine → Glyceraldehyde 3-phosphate + H2O + L-tryptophan  (cytosol)
   Genes: ERR2221220.contigs.RAST.CDS.1656 and ERR2221220.contigs.RAST.CDS.1655

6. (1S,2R)-1-C-(indol-3-yl)glycerol 3-phosphate, EC 4.2.1.20
   C-(3-Indolyl)-glycerol 3-phosphate ⇌ Glyceraldehyde 3-phosphate + Indole  (cytosol)
   Genes: ERR2221220.contigs.RAST.CDS.1656 and ERR2221220.contigs.RAST.CDS.1655

7. tryptophan synthase (indole), EC 4.2.1.122, 4.2.1.20
   Indole + L-serine → H2O + L-tryptophan  (cytosol)
   Genes: ERR2221220.contigs.RAST.CDS.1656 and ERR2221220.contigs.RAST.CDS.1655

8. anthranilate synthase 2, EC 4.1.3.27
   chorismate + Ammonium → anthranilate + H2O + H+ + Pyruvate  (cytosol)
   Genes: ERR2221220.contigs.RAST.CDS.1659 and ERR2221220.contigs.RAST.CDS.1660

Genes: ERR2221220.contigs.RAST.CDS.1658, ERR2221220.contigs.RAST.CDS.1659, ERR2221220.contigs.RAST.CDS.1660, ERR2221220.contigs.RAST.CDS.1657, ERR2221220.contigs.RAST.CDS.1122, ERR2221220.contigs.RAST.CDS.1656, ERR2221220.contigs.RAST.CDS.1655

Subsystem: Tryptophan metabolism